# Fatty acid biosynthesis - Immundisolibacter cernigliae
KEGG pathway gbi00061
Organism: Immundisolibacter cernigliae (Prokaryotes > Bacteria > other Gammaproteobacteria > Immundisolibacter)
Derived from the reference map by orthology, which does not show that the pathway is active here.
Class: Metabolism > Lipid metabolism

[Fatty acid biosynthesis, elongation (module M00083, complete in this genome)]
1. Acetyl-[acyl-carrier protein] + Malonyl-[acyl-carrier protein] => Acetoacetyl-[acp]. Acetyl-[acyl-carrier protein] + Malonyl-[acyl-carrier protein] <=> Acetoacetyl-[acp] + CO2 + Acyl-carrier protein (R04355, EC 2.3.1.179, 2.3.1.41). Catalysed by 3-oxoacyl-[acyl-carrier-protein] synthase I: PG2T_05025, PG2T_07690; 3-oxoacyl-[acyl-carrier-protein] synthase II: PG2T_04710.
2. Acetoacetyl-[acp] <=> (3R)-3-Hydroxybutanoyl-[acyl-carrier protein]. (3R)-3-Hydroxybutanoyl-[acyl-carrier protein] + NADP+ <=> Acetoacetyl-[acp] + NADPH + H+ (R04533, EC 1.1.1.100). Catalysed by 3-oxoacyl-[acyl-carrier protein] reductase: fabG (PG2T_04700), fabG (PG2T_05090), PG2T_05360, PG2T_05650, PG2T_14760.
3. (3R)-3-Hydroxybutanoyl-[acyl-carrier protein] <=> But-2-enoyl-[acyl-carrier protein]. (3R)-3-Hydroxybutanoyl-[acyl-carrier protein] <=> But-2-enoyl-[acyl-carrier protein] + H2O (R04428, EC 4.2.1.59). Catalysed by 3-hydroxyacyl-[acyl-carrier protein] dehydratase / trans-2-decenoyl-[acyl-carrier protein] isomerase: PG2T_07695; 3-hydroxyacyl-[acyl-carrier-protein] dehydratase: PG2T_05035, PG2T_13850.
4. But-2-enoyl-[acyl-carrier protein] <=> Butyryl-[acp]. Butyryl-[acp] + NAD+ <=> But-2-enoyl-[acyl-carrier protein] + NADH + H+ (R04429, EC 1.3.1.9). Catalysed by enoyl-[acyl-carrier protein] reductase I: PG2T_08245; enoyl-[acyl-carrier protein] reductase II: PG2T_01520, PG2T_08355. Alternatively: Butyryl-[acp] + NADP+ <=> But-2-enoyl-[acyl-carrier protein] + NADPH + H+ (R04430, EC 1.3.1.10, 1.3.1.104). Catalysed by enoyl-[acyl-carrier protein] reductase I: PG2T_08245; enoyl-[acyl-carrier protein] reductase III: PG2T_08100.
5. Butyryl-[acp] + Malonyl-[acyl-carrier protein] => 3-Oxohexanoyl-[acp]. Butyryl-[acp] + Malonyl-[acyl-carrier protein] <=> 3-Oxohexanoyl-[acp] + CO2 + Acyl-carrier protein (R04952, EC 2.3.1.179, 2.3.1.41). Catalysed by 3-oxoacyl-[acyl-carrier-protein] synthase I: PG2T_05025, PG2T_07690; 3-oxoacyl-[acyl-carrier-protein] synthase II: PG2T_04710.
6. 3-Oxohexanoyl-[acp] <=> (3R)-3-Hydroxyhexanoyl-[acyl-carrier protein]. (3R)-3-Hydroxyhexanoyl-[acyl-carrier protein] + NADP+ <=> 3-Oxohexanoyl-[acp] + NADPH + H+ (R04953, EC 1.1.1.100). Catalysed by 3-oxoacyl-[acyl-carrier protein] reductase: fabG, PG2T_05360, PG2T_05650, PG2T_14760.
7. (3R)-3-Hydroxyhexanoyl-[acyl-carrier protein] <=> trans-Hex-2-enoyl-[acp]. (3R)-3-Hydroxyhexanoyl-[acyl-carrier protein] <=> trans-Hex-2-enoyl-[acp] + H2O (R04954, EC 4.2.1.59). Catalysed by 3-hydroxyacyl-[acyl-carrier protein] dehydratase / trans-2-decenoyl-[acyl-carrier protein] isomerase: PG2T_07695; 3-hydroxyacyl-[acyl-carrier-protein] dehydratase: PG2T_05035, PG2T_13850.
8. trans-Hex-2-enoyl-[acp] <=> Hexanoyl-[acp]. Hexanoyl-[acp] + NAD+ <=> trans-Hex-2-enoyl-[acp] + NADH + H+ (R04955, EC 1.3.1.9). Catalysed by enoyl-[acyl-carrier protein] reductase I: PG2T_08245; enoyl-[acyl-carrier protein] reductase II: PG2T_01520, PG2T_08355. Alternatively: Hexanoyl-[acp] + NADP+ <=> trans-Hex-2-enoyl-[acp] + NADPH + H+ (R04956, EC 1.3.1.10, 1.3.1.104). Catalysed by enoyl-[acyl-carrier protein] reductase I: PG2T_08245; enoyl-[acyl-carrier protein] reductase III: PG2T_08100.
9. Hexanoyl-[acp] + Malonyl-[acyl-carrier protein] => 3-Oxooctanoyl-[acp]. Hexanoyl-[acp] + Malonyl-[acyl-carrier protein] <=> 3-Oxooctanoyl-[acp] + CO2 + Acyl-carrier protein (R04957, EC 2.3.1.179, 2.3.1.41). Catalysed by 3-oxoacyl-[acyl-carrier-protein] synthase I: PG2T_05025, PG2T_07690; 3-oxoacyl-[acyl-carrier-protein] synthase II: PG2T_04710.
10. 3-Oxooctanoyl-[acp] <=> (3R)-3-Hydroxyoctanoyl-[acyl-carrier protein]. (3R)-3-Hydroxyoctanoyl-[acyl-carrier protein] + NADP+ <=> 3-Oxooctanoyl-[acp] + NADPH + H+ (R04536, EC 1.1.1.100). Catalysed by 3-oxoacyl-[acyl-carrier protein] reductase: fabG, PG2T_05360, PG2T_05650, PG2T_14760.
11. (3R)-3-Hydroxyoctanoyl-[acyl-carrier protein] <=> trans-Oct-2-enoyl-[acp]. (3R)-3-Hydroxyoctanoyl-[acyl-carrier protein] <=> trans-Oct-2-enoyl-[acp] + H2O (R04537, EC 4.2.1.59). Catalysed by 3-hydroxyacyl-[acyl-carrier protein] dehydratase / trans-2-decenoyl-[acyl-carrier protein] isomerase: PG2T_07695; 3-hydroxyacyl-[acyl-carrier-protein] dehydratase: PG2T_05035, PG2T_13850.
12. trans-Oct-2-enoyl-[acp] <=> Octanoyl-[acp]. Octanoyl-[acp] + NAD+ <=> trans-Oct-2-enoyl-[acp] + NADH + H+ (R04958, EC 1.3.1.9). Catalysed by enoyl-[acyl-carrier protein] reductase I: PG2T_08245; enoyl-[acyl-carrier protein] reductase II: PG2T_01520, PG2T_08355. Alternatively: Octanoyl-[acp] + NADP+ <=> trans-Oct-2-enoyl-[acp] + NADPH + H+ (R04959, EC 1.3.1.10, 1.3.1.104). Catalysed by enoyl-[acyl-carrier protein] reductase I: PG2T_08245; enoyl-[acyl-carrier protein] reductase III: PG2T_08100.
13. Octanoyl-[acp] + Malonyl-[acyl-carrier protein] => 3-Oxodecanoyl-[acp]. Octanoyl-[acp] + Malonyl-[acyl-carrier protein] <=> 3-Oxodecanoyl-[acp] + CO2 + Acyl-carrier protein (R04960, EC 2.3.1.179, 2.3.1.41). Catalysed by 3-oxoacyl-[acyl-carrier-protein] synthase I: PG2T_05025, PG2T_07690; 3-oxoacyl-[acyl-carrier-protein] synthase II: PG2T_04710.
14. 3-Oxodecanoyl-[acp] <=> (3R)-3-Hydroxydecanoyl-[acyl-carrier protein]. (3R)-3-Hydroxydecanoyl-[acyl-carrier protein] + NADP+ <=> 3-Oxodecanoyl-[acp] + NADPH (R04534, EC 1.1.1.100). Catalysed by 3-oxoacyl-[acyl-carrier protein] reductase: fabG, PG2T_05360, PG2T_05650, PG2T_14760.
15. (3R)-3-Hydroxydecanoyl-[acyl-carrier protein] <=> trans-Dec-2-enoyl-[acp]. (3R)-3-Hydroxydecanoyl-[acyl-carrier protein] <=> trans-Dec-2-enoyl-[acp] + H2O (R04535, EC 4.2.1.59). Catalysed by 3-hydroxyacyl-[acyl-carrier protein] dehydratase / trans-2-decenoyl-[acyl-carrier protein] isomerase: PG2T_07695; 3-hydroxyacyl-[acyl-carrier-protein] dehydratase: PG2T_05035, PG2T_13850.
16. trans-Dec-2-enoyl-[acp] <=> Decanoyl-[acp]. Decanoyl-[acp] + NAD+ <=> trans-Dec-2-enoyl-[acp] + NADH + H+ (R04961, EC 1.3.1.9). Catalysed by enoyl-[acyl-carrier protein] reductase I: PG2T_08245; enoyl-[acyl-carrier protein] reductase II: PG2T_01520, PG2T_08355. Alternatively: Decanoyl-[acp] + NADP+ <=> trans-Dec-2-enoyl-[acp] + NADPH + H+ (R04962, EC 1.3.1.10, 1.3.1.104). Catalysed by enoyl-[acyl-carrier protein] reductase I: PG2T_08245; enoyl-[acyl-carrier protein] reductase III: PG2T_08100.
17. Decanoyl-[acp] + Malonyl-[acyl-carrier protein] => 3-Oxododecanoyl-[acp]. Decanoyl-[acp] + Malonyl-[acyl-carrier protein] <=> 3-Oxododecanoyl-[acp] + CO2 + Acyl-carrier protein (R04963, EC 2.3.1.179, 2.3.1.41). Catalysed by 3-oxoacyl-[acyl-carrier-protein] synthase I: PG2T_05025, PG2T_07690; 3-oxoacyl-[acyl-carrier-protein] synthase II: PG2T_04710.
18. 3-Oxododecanoyl-[acp] <=> (3R)-3-Hydroxydodecanoyl-[acyl-carrier protein]. (3R)-3-Hydroxydodecanoyl-[acyl-carrier protein] + NADP+ <=> 3-Oxododecanoyl-[acp] + NADPH + H+ (R04964, EC 1.1.1.100). Catalysed by 3-oxoacyl-[acyl-carrier protein] reductase: fabG, PG2T_05360, PG2T_05650, PG2T_14760.
19. (3R)-3-Hydroxydodecanoyl-[acyl-carrier protein] <=> trans-Dodec-2-enoyl-[acp]. (3R)-3-Hydroxydodecanoyl-[acyl-carrier protein] <=> trans-Dodec-2-enoyl-[acp] + H2O (R04965, EC 4.2.1.59). Catalysed by 3-hydroxyacyl-[acyl-carrier protein] dehydratase / trans-2-decenoyl-[acyl-carrier protein] isomerase: PG2T_07695; 3-hydroxyacyl-[acyl-carrier-protein] dehydratase: PG2T_05035, PG2T_13850.
20. trans-Dodec-2-enoyl-[acp] <=> Dodecanoyl-[acyl-carrier protein]. Dodecanoyl-[acyl-carrier protein] + NAD+ <=> trans-Dodec-2-enoyl-[acp] + NADH + H+ (R04724, EC 1.3.1.9). Catalysed by enoyl-[acyl-carrier protein] reductase I: PG2T_08245; enoyl-[acyl-carrier protein] reductase II: PG2T_01520, PG2T_08355. Alternatively: Dodecanoyl-[acyl-carrier protein] + NADP+ <=> trans-Dodec-2-enoyl-[acp] + NADPH + H+ (R04725, EC 1.3.1.10, 1.3.1.104). Catalysed by enoyl-[acyl-carrier protein] reductase I: PG2T_08245; enoyl-[acyl-carrier protein] reductase III: PG2T_08100.
21. Dodecanoyl-[acyl-carrier protein] + Malonyl-[acyl-carrier protein] => 3-Oxotetradecanoyl-[acp]. Dodecanoyl-[acyl-carrier protein] + Malonyl-[acyl-carrier protein] <=> 3-Oxotetradecanoyl-[acp] + CO2 + Acyl-carrier protein (R04726, EC 2.3.1.179, 2.3.1.41). Catalysed by 3-oxoacyl-[acyl-carrier-protein] synthase I: PG2T_05025, PG2T_07690; 3-oxoacyl-[acyl-carrier-protein] synthase II: PG2T_04710.
22. 3-Oxotetradecanoyl-[acp] <=> (3R)-3-Hydroxytetradecanoyl-[acyl-carrier protein]. (3R)-3-Hydroxytetradecanoyl-[acyl-carrier protein] + NADP+ <=> 3-Oxotetradecanoyl-[acp] + NADPH + H+ (R04566, EC 1.1.1.100). Catalysed by 3-oxoacyl-[acyl-carrier protein] reductase: fabG, PG2T_05360, PG2T_05650, PG2T_14760.
23. (3R)-3-Hydroxytetradecanoyl-[acyl-carrier protein] <=> trans-Tetradec-2-enoyl-[acp]. (3R)-3-Hydroxytetradecanoyl-[acyl-carrier protein] <=> trans-Tetradec-2-enoyl-[acp] + H2O (R04568, EC 4.2.1.59). Catalysed by 3-hydroxyacyl-[acyl-carrier protein] dehydratase / trans-2-decenoyl-[acyl-carrier protein] isomerase: PG2T_07695; 3-hydroxyacyl-[acyl-carrier-protein] dehydratase: PG2T_05035, PG2T_13850.
24. trans-Tetradec-2-enoyl-[acp] <=> Tetradecanoyl-[acp]. Tetradecanoyl-[acp] + NAD+ <=> trans-Tetradec-2-enoyl-[acp] + NADH + H+ (R04966, EC 1.3.1.9). Catalysed by enoyl-[acyl-carrier protein] reductase I: PG2T_08245; enoyl-[acyl-carrier protein] reductase II: PG2T_01520, PG2T_08355. Alternatively: Tetradecanoyl-[acp] + NADP+ <=> trans-Tetradec-2-enoyl-[acp] + NADPH + H+ (R04967, EC 1.3.1.10, 1.3.1.104). Catalysed by enoyl-[acyl-carrier protein] reductase I: PG2T_08245; enoyl-[acyl-carrier protein] reductase III: PG2T_08100.
25. Tetradecanoyl-[acp] + Malonyl-[acyl-carrier protein] => 3-Oxohexadecanoyl-[acp]. Tetradecanoyl-[acp] + Malonyl-[acyl-carrier protein] <=> 3-Oxohexadecanoyl-[acp] + CO2 + Acyl-carrier protein (R04968, EC 2.3.1.179, 2.3.1.41). Catalysed by 3-oxoacyl-[acyl-carrier-protein] synthase I: PG2T_05025, PG2T_07690; 3-oxoacyl-[acyl-carrier-protein] synthase II: PG2T_04710.
26. 3-Oxohexadecanoyl-[acp] <=> (3R)-3-Hydroxypalmitoyl-[acyl-carrier protein]. (3R)-3-Hydroxypalmitoyl-[acyl-carrier protein] + NADP+ <=> 3-Oxohexadecanoyl-[acp] + NADPH + H+ (R04543, EC 1.1.1.100). Catalysed by 3-oxoacyl-[acyl-carrier protein] reductase: fabG, PG2T_05360, PG2T_05650, PG2T_14760.
27. (3R)-3-Hydroxypalmitoyl-[acyl-carrier protein] <=> trans-Hexadec-2-enoyl-[acp]. (3R)-3-Hydroxypalmitoyl-[acyl-carrier protein] <=> trans-Hexadec-2-enoyl-[acp] + H2O (R04544, EC 4.2.1.59). Catalysed by 3-hydroxyacyl-[acyl-carrier protein] dehydratase / trans-2-decenoyl-[acyl-carrier protein] isomerase: PG2T_07695; 3-hydroxyacyl-[acyl-carrier-protein] dehydratase: PG2T_05035, PG2T_13850.
28. trans-Hexadec-2-enoyl-[acp] <=> Hexadecanoyl-[acp]. Hexadecanoyl-[acp] + NAD+ <=> trans-Hexadec-2-enoyl-[acp] + NADH + H+ (R04969, EC 1.3.1.9). Catalysed by enoyl-[acyl-carrier protein] reductase I: PG2T_08245; enoyl-[acyl-carrier protein] reductase II: PG2T_01520, PG2T_08355. Alternatively: Hexadecanoyl-[acp] + NADP+ <=> trans-Hexadec-2-enoyl-[acp] + NADPH + H+ (R04970, EC 1.3.1.10, 1.3.1.104). Catalysed by enoyl-[acyl-carrier protein] reductase I: PG2T_08245; enoyl-[acyl-carrier protein] reductase III: PG2T_08100.

[Fatty acid biosynthesis, initiation (module M00082, partly present)]
1. Acetyl-CoA <=> Malonyl-CoA. ATP + Acetyl-CoA + HCO3- <=> ADP + Orthophosphate + Malonyl-CoA (R00742, EC 6.4.1.2). Catalysed by acetyl-CoA carboxylase, biotin carboxylase subunit: PG2T_09380; acetyl-CoA carboxylase carboxyl transferase subunit alpha: PG2T_13825; acetyl-CoA carboxylase biotin carboxyl carrier protein: PG2T_09375.
2. Malonyl-CoA => Malonyl-[acyl-carrier protein]. Malonyl-CoA + Acyl-carrier protein <=> CoA + Malonyl-[acyl-carrier protein] (R01626, EC 2.3.1.39). Catalysed by [acyl-carrier-protein] S-malonyltransferase: PG2T_04695.
3. From the substrate of step 1: Acetyl-CoA => Acetyl-[acyl-carrier protein]. Reaction R01624. No gene is listed for this step.
4. Acetyl-[acyl-carrier protein] + Malonyl-[acyl-carrier protein] => Acetoacetyl-[acp]. Reaction R04355 (PG2T_05025, PG2T_07690, PG2T_04710), as in step 1 of module M00083.
- Alternative to steps 3-4: Acetyl-CoA + Malonyl-[acyl-carrier protein] => Acetoacetyl-[acp]. Acetyl-CoA + Malonyl-[acyl-carrier protein] <=> Acetoacetyl-[acp] + CoA + CO2 (R10707, EC 2.3.1.180). Catalysed by 3-oxoacyl-[acyl-carrier-protein] synthase III: PG2T_04690.

[Further reactions]
- Hexadecanoic acid => Palmitoyl-CoA. ATP + Hexadecanoic acid + CoA <=> AMP + Palmitoyl-CoA + Diphosphate (R01280, EC 6.2.1.3). Catalysed by long-chain-fatty-acid---CoA ligase: PG2T_02995, PG2T_05785, PG2T_09500, PG2T_10520.
- Acyl-[acyl-carrier protein] + Malonyl-[acyl-carrier protein] => 3-Oxoacyl-[acyl-carrier protein]. Acyl-[acyl-carrier protein] + Malonyl-[acyl-carrier protein] <=> 3-Oxoacyl-[acyl-carrier protein] + CO2 + Acyl-carrier protein (R02768, EC 2.3.1.179, 2.3.1.41). Catalysed by 3-oxoacyl-[acyl-carrier-protein] synthase I: PG2T_05025, PG2T_07690; 3-oxoacyl-[acyl-carrier-protein] synthase II: PG2T_04710.
- 3-Oxoacyl-[acyl-carrier protein] <=> (3R)-3-Hydroxyacyl-[acyl-carrier protein]. (3R)-3-Hydroxyacyl-[acyl-carrier protein] + NADP+ <=> 3-Oxoacyl-[acyl-carrier protein] + NADPH + H+ (R02767, EC 1.1.1.100). Catalysed by 3-oxoacyl-[acyl-carrier protein] reductase: fabG, PG2T_05360, PG2T_05650, PG2T_14760.
- (3R)-3-Hydroxyacyl-[acyl-carrier protein] <=> trans-2,3-Dehydroacyl-[acyl-carrier protein]. (3R)-3-Hydroxyacyl-[acyl-carrier protein] <=> trans-2,3-Dehydroacyl-[acyl-carrier protein] + H2O (R10208, EC 4.2.1.59). Catalysed by 3-hydroxyacyl-[acyl-carrier protein] dehydratase / trans-2-decenoyl-[acyl-carrier protein] isomerase: PG2T_07695; 3-hydroxyacyl-[acyl-carrier-protein] dehydratase: PG2T_05035, PG2T_13850.
- trans-2,3-Dehydroacyl-[acyl-carrier protein] <=> Acyl-[acyl-carrier protein]. Acyl-[acyl-carrier protein] + NAD+ <=> trans-2,3-Dehydroacyl-[acyl-carrier protein] + NADH + H+ (R01403, EC 1.3.1.9). Catalysed by enoyl-[acyl-carrier protein] reductase I: PG2T_08245; enoyl-[acyl-carrier protein] reductase II: PG2T_01520, PG2T_08355.
- trans-2,3-Dehydroacyl-[acyl-carrier protein] <=> Acyl-[acyl-carrier protein]. Acyl-[acyl-carrier protein] + NADP+ <=> trans-2,3-Dehydroacyl-[acyl-carrier protein] + NADPH + H+ (R01404, EC 1.3.1.10, 1.3.1.104). Catalysed by enoyl-[acyl-carrier protein] reductase I: PG2T_08245; enoyl-[acyl-carrier protein] reductase III: PG2T_08100.
- Hexadecanoyl-[acp] + Malonyl-[acyl-carrier protein] => 3-Oxostearoyl-[acp]. Hexadecanoyl-[acp] + Malonyl-[acyl-carrier protein] <=> 3-Oxostearoyl-[acp] + Acyl-carrier protein + CO2 (R07762, EC 2.3.1.179, 2.3.1.41). Catalysed by 3-oxoacyl-[acyl-carrier-protein] synthase I: PG2T_05025, PG2T_07690; 3-oxoacyl-[acyl-carrier-protein] synthase II: PG2T_04710.
- 3-Oxostearoyl-[acp] <=> (3R)-3-Hydroxyoctadecanoyl-[acyl-carrier protein]. 3-Oxostearoyl-[acp] + NADPH + H+ <=> (3R)-3-Hydroxyoctadecanoyl-[acyl-carrier protein] + NADP+ (R07763, EC 1.1.1.100). Catalysed by 3-oxoacyl-[acyl-carrier protein] reductase: fabG, PG2T_05360, PG2T_05650, PG2T_14760.
- (3R)-3-Hydroxyoctadecanoyl-[acyl-carrier protein] <=> (2E)-Octadecenoyl-[acp]. (3R)-3-Hydroxyoctadecanoyl-[acyl-carrier protein] <=> (2E)-Octadecenoyl-[acp] + H2O (R07764, EC 2.3.1.-, 4.2.1.-). Catalysed by 3-hydroxyacyl-[acyl-carrier-protein] dehydratase: PG2T_05035, PG2T_13850.
- (2E)-Octadecenoyl-[acp] <=> Octadecanoyl-[acyl-carrier protein]. (2E)-Octadecenoyl-[acp] + NADH + H+ <=> Octadecanoyl-[acyl-carrier protein] + NAD+ (R07765, EC 1.3.1.9). Catalysed by enoyl-[acyl-carrier protein] reductase I: PG2T_08245; enoyl-[acyl-carrier protein] reductase II: PG2T_01520, PG2T_08355.
- trans-Dec-2-enoyl-[acp] <=> cis-Dec-3-enoyl-[acp] (R07639, EC 5.3.3.14). Catalysed by 3-hydroxyacyl-[acyl-carrier protein] dehydratase / trans-2-decenoyl-[acyl-carrier protein] isomerase: PG2T_07695.
- Long-chain fatty acid => Long-chain acyl-CoA. ATP + Long-chain fatty acid + CoA <=> AMP + Diphosphate + Long-chain acyl-CoA (R00390, EC 6.2.1.3). Catalysed by long-chain-fatty-acid---CoA ligase: PG2T_02995, PG2T_05785, PG2T_09500, PG2T_10520.

[Other genes on the map]
- PG2T_04705: acyl carrier protein [K02078]
- PG2T_04865: hypothetical protein [K02078]
- PG2T_05050: acyl carrier protein [K02078]
- PG2T_09060: hypothetical protein [K02078]

[Modules complete in this genome]
- beta-Oxidation, acyl-CoA synthesis (M00086)
- Fatty acid biosynthesis, elongation (M00083)
